# Cell cycle organisation > mitosis and meiosis > sister chromatid separation > cohesin dissociation > separase (ESP1)

Organism: Asparagus officinalis
Source: MapMan bin assignment (PLAZA 5.0)

Genes assigned to this bin (3):
- evm.TU.AsparagusV1_05.2782.V1.1
- evm.TU.AsparagusV1_05.2783.V1.1
- evm.TU.AsparagusV1_08.1116.V1.1

Identifier: 13.3.4.4.3
Parent bin: Cell cycle organisation > mitosis and meiosis > sister chromatid separation > cohesin dissociation
